Organism: Leptospira wolbachii serovar Codice str. CDC. Proteins placed by automatic annotation (unreviewed entries).

Other members. Genes: efp (LEP1GSC195_0781, R8ZYG2)

Pathway: polypeptide chain elongation (protein biosynthesis) in Leptospira wolbachii serovar Codice str. CDC.
